Organism: Pseudonocardia oroxyli. Proteins placed by automatic annotation (unreviewed entries).

Sub-pathway: D-alanine from L-alanine
Step 1 of 1: alanine racemase (EC 5.1.1.1). Genes: SAMN05216377_102396 (A0A1G7GMD8)
  L-alanine = D-alanine [RHEA:20249]

Pathway: D-alanine biosynthesis (amino-acid biosynthesis) in Pseudonocardia oroxyli.
